A KEGG organism pathway
Organism: Rufibacter radiotolerans (Prokaryotes > Bacteria > Bacteroidota > Rufibacter)
Derived from the reference map by orthology, which does not show that the pathway is active here.
Only part of this genome's gene assignments is listed here.

Reactions
  Digalactosylceramide => Galactosylceramide. Digalactosylceramide + H2O <=> Galactosylceramide + D-Galactose (R04019, EC 3.2.1.22). Catalysed by alpha-galactosidase: TH63_14920.
  Lactosylceramide => Glucosylceramide. Lactosylceramide + H2O <=> Glucosylceramide + D-Galactose (R03355, EC 3.2.1.23). Catalysed by beta-galactosidase: TH63_13655.
  Gangliotriaosylceramide-II3 sulfate => Lactosylceramide sulfate. Gangliotriaosylceramide-II3 sulfate + H2O <=> Lactosylceramide sulfate + N-Acetyl-D-galactosamine (R12963, EC 3.2.1.52). Catalysed by hexosaminidase: TH63_14290, TH63_16220.
  Globoside => alpha-D-Galactosyl-(1->4)-beta-D-galactosyl-(1->4)-beta-D-glucosyl-(1<->1)-ceramide. alpha-D-Galactosyl-(1->4)-beta-D-galactosyl-(1->4)-beta-D-glucosyl-(1<->1)-ceramide + N-Acetyl-D-galactosamine <=> Globoside + H2O (R04184, EC 3.2.1.52). Catalysed by hexosaminidase: TH63_14290, TH63_16220.
  alpha-D-Galactosyl-(1->4)-beta-D-galactosyl-(1->4)-beta-D-glucosyl-(1<->1)-ceramide => Lactosylceramide. alpha-D-Galactosyl-(1->4)-beta-D-galactosyl-(1->4)-beta-D-glucosyl-(1<->1)-ceramide + H2O <=> D-Galactose + Lactosylceramide (R03618, EC 3.2.1.22). Catalysed by alpha-galactosidase: TH63_14920.
  N-Acetyl-D-galactosaminyl-(N-acetylneuraminyl)-D-galactosyl-D-glucosylceramide => GM3. N-Acetyl-D-galactosaminyl-(N-acetylneuraminyl)-D-galactosyl-D-glucosylceramide + H2O <=> GM3 + N-Acetyl-D-galactosamine (R04586, EC 3.2.1.52). Catalysed by hexosaminidase: TH63_14290, TH63_16220.
  GA2 => Lactosylceramide. GA2 + H2O <=> Lactosylceramide + N-Acetyl-D-galactosamine (R03492, EC 3.2.1.52). Catalysed by hexosaminidase: TH63_14290, TH63_16220.

Name of this pathway: Sphingolipid metabolism - Rufibacter radiotolerans
KEGG pathway ruf00600
Class: Metabolism > Lipid metabolism
